Organism: Alkalispirochaeta americana. Proteins placed by automatic annotation (unreviewed entries).

Member: tRNA (guanine(46)-N(7))-methyltransferase (EC 2.1.1.33). Genes: trmB (SAMN05920897_1235, A0A1N6XDF1)
  guanosine(46) in tRNA + S-adenosyl-L-methionine = N(7)-methylguanosine(46) in tRNA + S-adenosyl-L-homocysteine [RHEA:42708]

Pathway: N(7)-methylguanine-tRNA biosynthesis (trna modification) in Alkalispirochaeta americana.
